Tetrahydrofolate interconversion in Prosthecodimorpha hirschii

Class: One-carbon metabolism. Proteins placed by automatic annotation (unreviewed entries).

Member: glycine hydroxymethyltransferase (EC 2.1.2.1). Genes: glyA (ABB55_24615, A0A0N8GFR0)
  (6R)-5,10-methylene-5,6,7,8-tetrahydrofolate + glycine + H2O = (6S)-5,6,7,8-tetrahydrofolate + L-serine [RHEA:15481]
Member: glycine hydroxymethyltransferase (EC 2.1.2.1); D-alanine 2-hydroxymethyltransferase (EC 2.1.2.7). Genes: glyA (ABB55_24215, A0A0P6VTP7)
  (6R)-5,10-methylene-5,6,7,8-tetrahydrofolate + glycine + H2O = (6S)-5,6,7,8-tetrahydrofolate + L-serine [RHEA:15481]
  (6R)-5,10-methylene-5,6,7,8-tetrahydrofolate + D-alanine + H2O = 2-methylserine + (6S)-5,6,7,8-tetrahydrofolate [RHEA:10064]
Member: methylenetetrahydrofolate reductase (NADH) (EC 1.5.1.54); methylenetetrahydrofolate reductase [NAD(P)H] (EC 1.5.1.20). Genes: ABB55_03750 (A0A0P6VHD4), ABB55_05145 (A0A0P6W0R4)
  (6S)-5-methyl-5,6,7,8-tetrahydrofolate + NAD(+) = (6R)-5,10-methylene-5,6,7,8-tetrahydrofolate + NADH + H(+) [RHEA:19821]
Member: formate--tetrahydrofolate ligase (EC 6.3.4.3). Genes: fhs (ABB55_26365, A0A0P6WKP6)
  (6S)-5,6,7,8-tetrahydrofolate + formate + ATP = (6R)-10-formyltetrahydrofolate + ADP + phosphate [RHEA:20221]
Member: methylenetetrahydrofolate dehydrogenase (NADP(+)) (EC 1.5.1.5); methenyltetrahydrofolate cyclohydrolase (EC 3.5.4.9). Genes: folD (ABB55_16725, A0A0P6W8M3)
  (6R)-5,10-methylene-5,6,7,8-tetrahydrofolate + NADP(+) = (6R)-5,10-methenyltetrahydrofolate + NADPH [RHEA:22812]
  (6R)-5,10-methenyltetrahydrofolate + H2O = (6R)-10-formyltetrahydrofolate + H(+) [RHEA:23700]
